One subsystem of Gut microbiome atlas model msp_0767, a genome-scale metabolic model of unclassified Tyzzerella (metagenomic species pangenome msp_0767): 4 reactions.
The model file names no subsystems; reactions are grouped by the subsystem or pathway that their identifiers have in BiGG, VMH, KEGG or MetaCyc, so a group may be only a fragment of its pathway.

reaction | equation | compartment | EC | gene rule | PMID
Taurocholate amidohydrolase | H2O + Taurocholate <=> Taurine + Cholate | cytosol | 3.5.1.24 | - | -
chenodeoxycholoyltaurine amidohydrolase | H2O + Taurochenodeoxycholate <=> Taurine + Chenodiol | cytosol | 3.5.1.24, 3.5.1.74 | - | -
Glycochenodeoxycholate amidohydrolase | H2O + Glycochenodeoxycholate <=> Glycine + Chenodiol | cytosol | 3.5.1.24 | - | -
Glycocholate amidohydrolase | H2O + Glycocholate <=> Glycine + Cholate | cytosol | 3.5.1.24 | - | -

Subsystem: Primary bile acid biosynthesis